# BGIOSGA013837 targets (part 2 of 5)

Organism: Oryza sativa Indica Group
Source: PlantRegMap
Method: promoter scan with the factor's binding motif, no further support

Genes with the motif in their promoter, continued:
BGIOSGA007969 BGIOSGA007972 BGIOSGA007975 BGIOSGA007976 BGIOSGA007977 BGIOSGA007978 BGIOSGA007984 BGIOSGA007985 BGIOSGA007991 BGIOSGA007992 BGIOSGA008004 BGIOSGA008009 BGIOSGA008011 BGIOSGA008012 BGIOSGA008013 BGIOSGA008023 BGIOSGA008027 BGIOSGA008036 BGIOSGA008040 BGIOSGA008047 BGIOSGA008050 BGIOSGA008052 BGIOSGA008053 BGIOSGA008055 BGIOSGA008056
BGIOSGA008061 BGIOSGA008062 BGIOSGA008067 BGIOSGA008077 BGIOSGA008080 BGIOSGA008084 BGIOSGA008088 BGIOSGA008092 BGIOSGA008098 BGIOSGA008099 BGIOSGA008100 BGIOSGA008101 BGIOSGA008102 BGIOSGA008108 BGIOSGA008109 BGIOSGA008118 BGIOSGA008119 BGIOSGA008122 BGIOSGA008124 BGIOSGA008127 BGIOSGA008129 BGIOSGA008130 BGIOSGA008135 BGIOSGA008136 BGIOSGA008141
BGIOSGA008146 BGIOSGA008151 BGIOSGA008152 BGIOSGA008153 BGIOSGA008156 BGIOSGA008162 BGIOSGA008164 BGIOSGA008165 BGIOSGA008168 BGIOSGA008180 BGIOSGA008185 BGIOSGA008190 BGIOSGA008191 BGIOSGA008197 BGIOSGA008203 BGIOSGA008207 BGIOSGA008223 BGIOSGA008226 BGIOSGA008227 BGIOSGA008228 BGIOSGA008232 BGIOSGA008234 BGIOSGA008236 BGIOSGA008242 BGIOSGA008245
BGIOSGA008246 BGIOSGA008249 BGIOSGA008251 BGIOSGA008252 BGIOSGA008253 BGIOSGA008257 BGIOSGA008262 BGIOSGA008272 BGIOSGA008276 BGIOSGA008281 BGIOSGA008282 BGIOSGA008287 BGIOSGA008290 BGIOSGA008297 BGIOSGA008302 BGIOSGA008305 BGIOSGA008307 BGIOSGA008308 BGIOSGA008309 BGIOSGA008317 BGIOSGA008318 BGIOSGA008320 BGIOSGA008321 BGIOSGA008330 BGIOSGA008334
BGIOSGA008337 BGIOSGA008340 BGIOSGA008343 BGIOSGA008345 BGIOSGA008350 BGIOSGA008368 BGIOSGA008379 BGIOSGA008382 BGIOSGA008385 BGIOSGA008387 BGIOSGA008388 BGIOSGA008389 BGIOSGA008390 BGIOSGA008392 BGIOSGA008402 BGIOSGA008405 BGIOSGA008412 BGIOSGA008417 BGIOSGA008422 BGIOSGA008429 BGIOSGA008430 BGIOSGA008432 BGIOSGA008436 BGIOSGA008437 BGIOSGA008438
BGIOSGA008440 BGIOSGA008441 BGIOSGA008442 BGIOSGA008444 BGIOSGA008448 BGIOSGA008458 BGIOSGA008463 BGIOSGA008465 BGIOSGA008466 BGIOSGA008470 BGIOSGA008472 BGIOSGA008475 BGIOSGA008484 BGIOSGA008493 BGIOSGA008507 BGIOSGA008510 BGIOSGA008511 BGIOSGA008512 BGIOSGA008518 BGIOSGA008522 BGIOSGA008523 BGIOSGA008524 BGIOSGA008525 BGIOSGA008527 BGIOSGA008528
BGIOSGA008533 BGIOSGA008534 BGIOSGA008537 BGIOSGA008539 BGIOSGA008543 BGIOSGA008547 BGIOSGA008557 BGIOSGA008559 BGIOSGA008562 BGIOSGA008568 BGIOSGA008585 BGIOSGA008586 BGIOSGA008591 BGIOSGA008595 BGIOSGA008598 BGIOSGA008609 BGIOSGA008612 BGIOSGA008621 BGIOSGA008625 BGIOSGA008627 BGIOSGA008632 BGIOSGA008634 BGIOSGA008638 BGIOSGA008643 BGIOSGA008652
BGIOSGA008655 BGIOSGA008666 BGIOSGA008668 BGIOSGA008677 BGIOSGA008678 BGIOSGA008681 BGIOSGA008686 BGIOSGA008692 BGIOSGA008697 BGIOSGA008698 BGIOSGA008699 BGIOSGA008709 BGIOSGA008717 BGIOSGA008720 BGIOSGA008734 BGIOSGA008737 BGIOSGA008738 BGIOSGA008741 BGIOSGA008755 BGIOSGA008758 BGIOSGA008761 BGIOSGA008763 BGIOSGA008764 BGIOSGA008765 BGIOSGA008773
BGIOSGA008779 BGIOSGA008782 BGIOSGA008788 BGIOSGA008789 BGIOSGA008791 BGIOSGA008798 BGIOSGA008799 BGIOSGA008800 BGIOSGA008823 BGIOSGA008824 BGIOSGA008825 BGIOSGA008828 BGIOSGA008839 BGIOSGA008841 BGIOSGA008844 BGIOSGA008852 BGIOSGA008853 BGIOSGA008860 BGIOSGA008861 BGIOSGA008865 BGIOSGA008866 BGIOSGA008868 BGIOSGA008869 BGIOSGA008872 BGIOSGA008879
BGIOSGA008886 BGIOSGA008890 BGIOSGA008891 BGIOSGA008892 BGIOSGA008894 BGIOSGA008896 BGIOSGA008900 BGIOSGA008905 BGIOSGA008915 BGIOSGA008920 BGIOSGA008921 BGIOSGA008924 BGIOSGA008929 BGIOSGA008930 BGIOSGA008932 BGIOSGA008935 BGIOSGA008937 BGIOSGA008938 BGIOSGA008939 BGIOSGA008940 BGIOSGA008941 BGIOSGA008943 BGIOSGA008951 BGIOSGA008953 BGIOSGA008954
BGIOSGA008955 BGIOSGA008956 BGIOSGA008958 BGIOSGA008962 BGIOSGA008986 BGIOSGA008991 BGIOSGA008999 BGIOSGA009004 BGIOSGA009005 BGIOSGA009024 BGIOSGA009037 BGIOSGA009038 BGIOSGA009039 BGIOSGA009041 BGIOSGA009044 BGIOSGA009046 BGIOSGA009048 BGIOSGA009050 BGIOSGA009052 BGIOSGA009057 BGIOSGA009059 BGIOSGA009065 BGIOSGA009068 BGIOSGA009082 BGIOSGA009085
BGIOSGA009088 BGIOSGA009089 BGIOSGA009090 BGIOSGA009102 BGIOSGA009103 BGIOSGA009106 BGIOSGA009121 BGIOSGA009123 BGIOSGA009132 BGIOSGA009136 BGIOSGA009140 BGIOSGA009146 BGIOSGA009147 BGIOSGA009155 BGIOSGA009156 BGIOSGA009158 BGIOSGA009161 BGIOSGA009163 BGIOSGA009164 BGIOSGA009172 BGIOSGA009175 BGIOSGA009177 BGIOSGA009178 BGIOSGA009180 BGIOSGA009183
BGIOSGA009184 BGIOSGA009198 BGIOSGA009202 BGIOSGA009205 BGIOSGA009212 BGIOSGA009218 BGIOSGA009220 BGIOSGA009221 BGIOSGA009222 BGIOSGA009229 BGIOSGA009235 BGIOSGA009237 BGIOSGA009238 BGIOSGA009241 BGIOSGA009243 BGIOSGA009245 BGIOSGA009246 BGIOSGA009250 BGIOSGA009252 BGIOSGA009254 BGIOSGA009258 BGIOSGA009260 BGIOSGA009262 BGIOSGA009267 BGIOSGA009272
BGIOSGA009273 BGIOSGA009279 BGIOSGA009280 BGIOSGA009281 BGIOSGA009282 BGIOSGA009285 BGIOSGA009287 BGIOSGA009290 BGIOSGA009301 BGIOSGA009302 BGIOSGA009306 BGIOSGA009308 BGIOSGA009309 BGIOSGA009310 BGIOSGA009312 BGIOSGA009314 BGIOSGA009317 BGIOSGA009320 BGIOSGA009321 BGIOSGA009323 BGIOSGA009327 BGIOSGA009330 BGIOSGA009332 BGIOSGA009336 BGIOSGA009339
BGIOSGA009342 BGIOSGA009343 BGIOSGA009353 BGIOSGA009356 BGIOSGA009358 BGIOSGA009365 BGIOSGA009371 BGIOSGA009378 BGIOSGA009382 BGIOSGA009383 BGIOSGA009386 BGIOSGA009387 BGIOSGA009388 BGIOSGA009391 BGIOSGA009393 BGIOSGA009395 BGIOSGA009400 BGIOSGA009401 BGIOSGA009403 BGIOSGA009405 BGIOSGA009406 BGIOSGA009409 BGIOSGA009411 BGIOSGA009415 BGIOSGA009420
BGIOSGA009421 BGIOSGA009423 BGIOSGA009433 BGIOSGA009437 BGIOSGA009444 BGIOSGA009455 BGIOSGA009456 BGIOSGA009462 BGIOSGA009470 BGIOSGA009471 BGIOSGA009475 BGIOSGA009477 BGIOSGA009478 BGIOSGA009480 BGIOSGA009482 BGIOSGA009485 BGIOSGA009490 BGIOSGA009495 BGIOSGA009502 BGIOSGA009515 BGIOSGA009526 BGIOSGA009528 BGIOSGA009532 BGIOSGA009535 BGIOSGA009538
BGIOSGA009542 BGIOSGA009543 BGIOSGA009545 BGIOSGA009548 BGIOSGA009552 BGIOSGA009560 BGIOSGA009564 BGIOSGA009567 BGIOSGA009568 BGIOSGA009570 BGIOSGA009579 BGIOSGA009581 BGIOSGA009592 BGIOSGA009596 BGIOSGA009597 BGIOSGA009601 BGIOSGA009603 BGIOSGA009605 BGIOSGA009607 BGIOSGA009612 BGIOSGA009620 BGIOSGA009625 BGIOSGA009626 BGIOSGA009627 BGIOSGA009628
BGIOSGA009634 BGIOSGA009635 BGIOSGA009637 BGIOSGA009644 BGIOSGA009648 BGIOSGA009655 BGIOSGA009656 BGIOSGA009658 BGIOSGA009660 BGIOSGA009667 BGIOSGA009671 BGIOSGA009673 BGIOSGA009686 BGIOSGA009687 BGIOSGA009690 BGIOSGA009692 BGIOSGA009693 BGIOSGA009698 BGIOSGA009704 BGIOSGA009712 BGIOSGA009717 BGIOSGA009721 BGIOSGA009725 BGIOSGA009729 BGIOSGA009731
BGIOSGA009733 BGIOSGA009737 BGIOSGA009740 BGIOSGA009742 BGIOSGA009747 BGIOSGA009752 BGIOSGA009760 BGIOSGA009770 BGIOSGA009780 BGIOSGA009784 BGIOSGA009793 BGIOSGA009794 BGIOSGA009795 BGIOSGA009809 BGIOSGA009812 BGIOSGA009814 BGIOSGA009822 BGIOSGA009825 BGIOSGA009829 BGIOSGA009831 BGIOSGA009833 BGIOSGA009834 BGIOSGA009836 BGIOSGA009837 BGIOSGA009844
BGIOSGA009847 BGIOSGA009849 BGIOSGA009853 BGIOSGA009861 BGIOSGA009875 BGIOSGA009883 BGIOSGA009884 BGIOSGA009886 BGIOSGA009887 BGIOSGA009896 BGIOSGA009897 BGIOSGA009910 BGIOSGA009914 BGIOSGA009916 BGIOSGA009922 BGIOSGA009929 BGIOSGA009934 BGIOSGA009941 BGIOSGA009942 BGIOSGA009948 BGIOSGA009951 BGIOSGA009967 BGIOSGA009969 BGIOSGA009970 BGIOSGA009974
BGIOSGA009981 BGIOSGA009986 BGIOSGA009990 BGIOSGA010003 BGIOSGA010008 BGIOSGA010020 BGIOSGA010021 BGIOSGA010022 BGIOSGA010026 BGIOSGA010029 BGIOSGA010033 BGIOSGA010035 BGIOSGA010041 BGIOSGA010051 BGIOSGA010059 BGIOSGA010062 BGIOSGA010063 BGIOSGA010064 BGIOSGA010065 BGIOSGA010067 BGIOSGA010075 BGIOSGA010078 BGIOSGA010084 BGIOSGA010088 BGIOSGA010089
BGIOSGA010095 BGIOSGA010097 BGIOSGA010099 BGIOSGA010100 BGIOSGA010102 BGIOSGA010108 BGIOSGA010110 BGIOSGA010112 BGIOSGA010117 BGIOSGA010127 BGIOSGA010128 BGIOSGA010130 BGIOSGA010132 BGIOSGA010137 BGIOSGA010141 BGIOSGA010148 BGIOSGA010156 BGIOSGA010158 BGIOSGA010160 BGIOSGA010164 BGIOSGA010165 BGIOSGA010166 BGIOSGA010168 BGIOSGA010169 BGIOSGA010174
BGIOSGA010178 BGIOSGA010181 BGIOSGA010183 BGIOSGA010185 BGIOSGA010186 BGIOSGA010188 BGIOSGA010193 BGIOSGA010194 BGIOSGA010196 BGIOSGA010197 BGIOSGA010198 BGIOSGA010200 BGIOSGA010210 BGIOSGA010212 BGIOSGA010214 BGIOSGA010221 BGIOSGA010231 BGIOSGA010237 BGIOSGA010244 BGIOSGA010246 BGIOSGA010260 BGIOSGA010264 BGIOSGA010270 BGIOSGA010281 BGIOSGA010282
BGIOSGA010289 BGIOSGA010290 BGIOSGA010296 BGIOSGA010303 BGIOSGA010305 BGIOSGA010311 BGIOSGA010313 BGIOSGA010322 BGIOSGA010324 BGIOSGA010326 BGIOSGA010330 BGIOSGA010349 BGIOSGA010351 BGIOSGA010353 BGIOSGA010359 BGIOSGA010360 BGIOSGA010365 BGIOSGA010382 BGIOSGA010384 BGIOSGA010389 BGIOSGA010390 BGIOSGA010394 BGIOSGA010399 BGIOSGA010403 BGIOSGA010408
BGIOSGA010409 BGIOSGA010413 BGIOSGA010415 BGIOSGA010420 BGIOSGA010436 BGIOSGA010444 BGIOSGA010446 BGIOSGA010450 BGIOSGA010471 BGIOSGA010480 BGIOSGA010483 BGIOSGA010484 BGIOSGA010485 BGIOSGA010488 BGIOSGA010492 BGIOSGA010499 BGIOSGA010502 BGIOSGA010505 BGIOSGA010522 BGIOSGA010528 BGIOSGA010529 BGIOSGA010530 BGIOSGA010533 BGIOSGA010536 BGIOSGA010537
BGIOSGA010538 BGIOSGA010541 BGIOSGA010542 BGIOSGA010543 BGIOSGA010545 BGIOSGA010546 BGIOSGA010548 BGIOSGA010553 BGIOSGA010563 BGIOSGA010566 BGIOSGA010567 BGIOSGA010570 BGIOSGA010574 BGIOSGA010583 BGIOSGA010587 BGIOSGA010590 BGIOSGA010594 BGIOSGA010597 BGIOSGA010599 BGIOSGA010604 BGIOSGA010615 BGIOSGA010619 BGIOSGA010628 BGIOSGA010631 BGIOSGA010632
BGIOSGA010637 BGIOSGA010639 BGIOSGA010647 BGIOSGA010649 BGIOSGA010650 BGIOSGA010651 BGIOSGA010655 BGIOSGA010659 BGIOSGA010660 BGIOSGA010686 BGIOSGA010687 BGIOSGA010694 BGIOSGA010702 BGIOSGA010705 BGIOSGA010710 BGIOSGA010712 BGIOSGA010717 BGIOSGA010719 BGIOSGA010720 BGIOSGA010727 BGIOSGA010728 BGIOSGA010729 BGIOSGA010733 BGIOSGA010736 BGIOSGA010738
BGIOSGA010739 BGIOSGA010741 BGIOSGA010749 BGIOSGA010753 BGIOSGA010754 BGIOSGA010757 BGIOSGA010760 BGIOSGA010763 BGIOSGA010764 BGIOSGA010769 BGIOSGA010773 BGIOSGA010785 BGIOSGA010786 BGIOSGA010787 BGIOSGA010788 BGIOSGA010792 BGIOSGA010794 BGIOSGA010798 BGIOSGA010799 BGIOSGA010804 BGIOSGA010811 BGIOSGA010824 BGIOSGA010826 BGIOSGA010833 BGIOSGA010836
BGIOSGA010839 BGIOSGA010846 BGIOSGA010852 BGIOSGA010871 BGIOSGA010872 BGIOSGA010874 BGIOSGA010877 BGIOSGA010878 BGIOSGA010881 BGIOSGA010885 BGIOSGA010886 BGIOSGA010892 BGIOSGA010893 BGIOSGA010895 BGIOSGA010896 BGIOSGA010898 BGIOSGA010904 BGIOSGA010906 BGIOSGA010907 BGIOSGA010913 BGIOSGA010916 BGIOSGA010926 BGIOSGA010930 BGIOSGA010931 BGIOSGA010932
BGIOSGA010935 BGIOSGA010939 BGIOSGA010940 BGIOSGA010941 BGIOSGA010946 BGIOSGA010951 BGIOSGA010953 BGIOSGA010970 BGIOSGA010971 BGIOSGA010985 BGIOSGA010989 BGIOSGA010990 BGIOSGA010993 BGIOSGA011000 BGIOSGA011004 BGIOSGA011005 BGIOSGA011007 BGIOSGA011012 BGIOSGA011013 BGIOSGA011014 BGIOSGA011017 BGIOSGA011022 BGIOSGA011024 BGIOSGA011031 BGIOSGA011059
BGIOSGA011064 BGIOSGA011067 BGIOSGA011070 BGIOSGA011075 BGIOSGA011081 BGIOSGA011085 BGIOSGA011090 BGIOSGA011114 BGIOSGA011116 BGIOSGA011118 BGIOSGA011128 BGIOSGA011135 BGIOSGA011139 BGIOSGA011140 BGIOSGA011145 BGIOSGA011150 BGIOSGA011158 BGIOSGA011159 BGIOSGA011163 BGIOSGA011166 BGIOSGA011173 BGIOSGA011177 BGIOSGA011184 BGIOSGA011193 BGIOSGA011202
BGIOSGA011203 BGIOSGA011204 BGIOSGA011205 BGIOSGA011214 BGIOSGA011217 BGIOSGA011219 BGIOSGA011224 BGIOSGA011237 BGIOSGA011238 BGIOSGA011251 BGIOSGA011252 BGIOSGA011258 BGIOSGA011260 BGIOSGA011262 BGIOSGA011263 BGIOSGA011282 BGIOSGA011291 BGIOSGA011303 BGIOSGA011304 BGIOSGA011309 BGIOSGA011313 BGIOSGA011318 BGIOSGA011326 BGIOSGA011335 BGIOSGA011352
BGIOSGA011355 BGIOSGA011357 BGIOSGA011366 BGIOSGA011371 BGIOSGA011376 BGIOSGA011378 BGIOSGA011379 BGIOSGA011385 BGIOSGA011386 BGIOSGA011390 BGIOSGA011395 BGIOSGA011403 BGIOSGA011412 BGIOSGA011415 BGIOSGA011417 BGIOSGA011420 BGIOSGA011425 BGIOSGA011430 BGIOSGA011431 BGIOSGA011432 BGIOSGA011433 BGIOSGA011438 BGIOSGA011441 BGIOSGA011443 BGIOSGA011454
BGIOSGA011455 BGIOSGA011458 BGIOSGA011459 BGIOSGA011460 BGIOSGA011461 BGIOSGA011467 BGIOSGA011471 BGIOSGA011482 BGIOSGA011489 BGIOSGA011492 BGIOSGA011494 BGIOSGA011503 BGIOSGA011506 BGIOSGA011507 BGIOSGA011509 BGIOSGA011512 BGIOSGA011526 BGIOSGA011528 BGIOSGA011546 BGIOSGA011549 BGIOSGA011550 BGIOSGA011551 BGIOSGA011553 BGIOSGA011574 BGIOSGA011580
BGIOSGA011582 BGIOSGA011583 BGIOSGA011585 BGIOSGA011586 BGIOSGA011587 BGIOSGA011594 BGIOSGA011595 BGIOSGA011596 BGIOSGA011599 BGIOSGA011603 BGIOSGA011606 BGIOSGA011608 BGIOSGA011611 BGIOSGA011614 BGIOSGA011624 BGIOSGA011625 BGIOSGA011626 BGIOSGA011629 BGIOSGA011631 BGIOSGA011632 BGIOSGA011633 BGIOSGA011634 BGIOSGA011643 BGIOSGA011644 BGIOSGA011648
BGIOSGA011649 BGIOSGA011653 BGIOSGA011655 BGIOSGA011662 BGIOSGA011663 BGIOSGA011680 BGIOSGA011684 BGIOSGA011694 BGIOSGA011701 BGIOSGA011718 BGIOSGA011719 BGIOSGA011725 BGIOSGA011729 BGIOSGA011731 BGIOSGA011735 BGIOSGA011744 BGIOSGA011745 BGIOSGA011749 BGIOSGA011750 BGIOSGA011757 BGIOSGA011758 BGIOSGA011759 BGIOSGA011760 BGIOSGA011763 BGIOSGA011782
BGIOSGA011788 BGIOSGA011790 BGIOSGA011797 BGIOSGA011799 BGIOSGA011810 BGIOSGA011819 BGIOSGA011821 BGIOSGA011823 BGIOSGA011833 BGIOSGA011842 BGIOSGA011846 BGIOSGA011867 BGIOSGA011870 BGIOSGA011872 BGIOSGA011873 BGIOSGA011878 BGIOSGA011879 BGIOSGA011881 BGIOSGA011883 BGIOSGA011884 BGIOSGA011885 BGIOSGA011887 BGIOSGA011888 BGIOSGA011892 BGIOSGA011899
BGIOSGA011900 BGIOSGA011903 BGIOSGA011905 BGIOSGA011908 BGIOSGA011912 BGIOSGA011913 BGIOSGA011916 BGIOSGA011919 BGIOSGA011920 BGIOSGA011924 BGIOSGA011926 BGIOSGA011927 BGIOSGA011933 BGIOSGA011935 BGIOSGA011937 BGIOSGA011947 BGIOSGA011948 BGIOSGA011949 BGIOSGA011952 BGIOSGA011953 BGIOSGA011956 BGIOSGA011959 BGIOSGA011965 BGIOSGA011966 BGIOSGA011969
BGIOSGA011971 BGIOSGA011974 BGIOSGA011988 BGIOSGA011993 BGIOSGA011994 BGIOSGA011998 BGIOSGA011999 BGIOSGA012000 BGIOSGA012003 BGIOSGA012005 BGIOSGA012011 BGIOSGA012013 BGIOSGA012016 BGIOSGA012018 BGIOSGA012032 BGIOSGA012043 BGIOSGA012047 BGIOSGA012059 BGIOSGA012067 BGIOSGA012071 BGIOSGA012073 BGIOSGA012074 BGIOSGA012077 BGIOSGA012078 BGIOSGA012079
BGIOSGA012085 BGIOSGA012086 BGIOSGA012089 BGIOSGA012092 BGIOSGA012094 BGIOSGA012096 BGIOSGA012101 BGIOSGA012107 BGIOSGA012114 BGIOSGA012115 BGIOSGA012118 BGIOSGA012128 BGIOSGA012130 BGIOSGA012134 BGIOSGA012138 BGIOSGA012144 BGIOSGA012145 BGIOSGA012151 BGIOSGA012154 BGIOSGA012156 BGIOSGA012158 BGIOSGA012159 BGIOSGA012167 BGIOSGA012168 BGIOSGA012171
BGIOSGA012172 BGIOSGA012174 BGIOSGA012178 BGIOSGA012192 BGIOSGA012197 BGIOSGA012198 BGIOSGA012199 BGIOSGA012203 BGIOSGA012206 BGIOSGA012208 BGIOSGA012214 BGIOSGA012222 BGIOSGA012225 BGIOSGA012234 BGIOSGA012235 BGIOSGA012246 BGIOSGA012247 BGIOSGA012248 BGIOSGA012269 BGIOSGA012273 BGIOSGA012274 BGIOSGA012279 BGIOSGA012282 BGIOSGA012283 BGIOSGA012295
BGIOSGA012298 BGIOSGA012303 BGIOSGA012304 BGIOSGA012305 BGIOSGA012309 BGIOSGA012310 BGIOSGA012313 BGIOSGA012321 BGIOSGA012324 BGIOSGA012328 BGIOSGA012331 BGIOSGA012335 BGIOSGA012337 BGIOSGA012339 BGIOSGA012341 BGIOSGA012346 BGIOSGA012350 BGIOSGA012355 BGIOSGA012364 BGIOSGA012365 BGIOSGA012366 BGIOSGA012374 BGIOSGA012375 BGIOSGA012376 BGIOSGA012377
BGIOSGA012382 BGIOSGA012386 BGIOSGA012388 BGIOSGA012400 BGIOSGA012403 BGIOSGA012409 BGIOSGA012410 BGIOSGA012411 BGIOSGA012417 BGIOSGA012424 BGIOSGA012426 BGIOSGA012427 BGIOSGA012430 BGIOSGA012438 BGIOSGA012455 BGIOSGA012464 BGIOSGA012465 BGIOSGA012471 BGIOSGA012479 BGIOSGA012480 BGIOSGA012482 BGIOSGA012483 BGIOSGA012494 BGIOSGA012498 BGIOSGA012502
BGIOSGA012503 BGIOSGA012504 BGIOSGA012507 BGIOSGA012508 BGIOSGA012518 BGIOSGA012524 BGIOSGA012532 BGIOSGA012543 BGIOSGA012544 BGIOSGA012546 BGIOSGA012551 BGIOSGA012559 BGIOSGA012563 BGIOSGA012565 BGIOSGA012571 BGIOSGA012574 BGIOSGA012579 BGIOSGA012580 BGIOSGA012583 BGIOSGA012584 BGIOSGA012585 BGIOSGA012586 BGIOSGA012593 BGIOSGA012599 BGIOSGA012600
BGIOSGA012601 BGIOSGA012603 BGIOSGA012604 BGIOSGA012608 BGIOSGA012615 BGIOSGA012618 BGIOSGA012620 BGIOSGA012623 BGIOSGA012628 BGIOSGA012629 BGIOSGA012630 BGIOSGA012634 BGIOSGA012636 BGIOSGA012638 BGIOSGA012642 BGIOSGA012649 BGIOSGA012651 BGIOSGA012652 BGIOSGA012658 BGIOSGA012659 BGIOSGA012661 BGIOSGA012668 BGIOSGA012669 BGIOSGA012673 BGIOSGA012676
BGIOSGA012689 BGIOSGA012695 BGIOSGA012700 BGIOSGA012707 BGIOSGA012732 BGIOSGA012742 BGIOSGA012744 BGIOSGA012746 BGIOSGA012751 BGIOSGA012752 BGIOSGA012753 BGIOSGA012754 BGIOSGA012755 BGIOSGA012761 BGIOSGA012764 BGIOSGA012765 BGIOSGA012766 BGIOSGA012770 BGIOSGA012773 BGIOSGA012775 BGIOSGA012779 BGIOSGA012781 BGIOSGA012785 BGIOSGA012811 BGIOSGA012812
BGIOSGA012813 BGIOSGA012820 BGIOSGA012823 BGIOSGA012825 BGIOSGA012826 BGIOSGA012828 BGIOSGA012834 BGIOSGA012835 BGIOSGA012839 BGIOSGA012841 BGIOSGA012851 BGIOSGA012854 BGIOSGA012855 BGIOSGA012856 BGIOSGA012858 BGIOSGA012862 BGIOSGA012866 BGIOSGA012881 BGIOSGA012882 BGIOSGA012895 BGIOSGA012897 BGIOSGA012898 BGIOSGA012899 BGIOSGA012905 BGIOSGA012906
BGIOSGA012913 BGIOSGA012916 BGIOSGA012918 BGIOSGA012924 BGIOSGA012925 BGIOSGA012935 BGIOSGA012936 BGIOSGA012962 BGIOSGA012964 BGIOSGA012970 BGIOSGA012977 BGIOSGA012979 BGIOSGA012981 BGIOSGA012984 BGIOSGA012991 BGIOSGA013001 BGIOSGA013004 BGIOSGA013014 BGIOSGA013050 BGIOSGA013060 BGIOSGA013062 BGIOSGA013065 BGIOSGA013076 BGIOSGA013077 BGIOSGA013085
BGIOSGA013086 BGIOSGA013088 BGIOSGA013091 BGIOSGA013092 BGIOSGA013095 BGIOSGA013097 BGIOSGA013104 BGIOSGA013116 BGIOSGA013117 BGIOSGA013126 BGIOSGA013127 BGIOSGA013129 BGIOSGA013133 BGIOSGA013140 BGIOSGA013149 BGIOSGA013153 BGIOSGA013159 BGIOSGA013161 BGIOSGA013162 BGIOSGA013164 BGIOSGA013166 BGIOSGA013167 BGIOSGA013173 BGIOSGA013175 BGIOSGA013178
BGIOSGA013182 BGIOSGA013183 BGIOSGA013184 BGIOSGA013192 BGIOSGA013193 BGIOSGA013197 BGIOSGA013198 BGIOSGA013201 BGIOSGA013204 BGIOSGA013217 BGIOSGA013225 BGIOSGA013227 BGIOSGA013232 BGIOSGA013238 BGIOSGA013239 BGIOSGA013242 BGIOSGA013248 BGIOSGA013255 BGIOSGA013257 BGIOSGA013260 BGIOSGA013263 BGIOSGA013269 BGIOSGA013270 BGIOSGA013272 BGIOSGA013278
BGIOSGA013282 BGIOSGA013283 BGIOSGA013285 BGIOSGA013288 BGIOSGA013291 BGIOSGA013300 BGIOSGA013301 BGIOSGA013302 BGIOSGA013306 BGIOSGA013307 BGIOSGA013316 BGIOSGA013317 BGIOSGA013318 BGIOSGA013320 BGIOSGA013321 BGIOSGA013324 BGIOSGA013334 BGIOSGA013336 BGIOSGA013337 BGIOSGA013338 BGIOSGA013344 BGIOSGA013348 BGIOSGA013350 BGIOSGA013351 BGIOSGA013353
BGIOSGA013356 BGIOSGA013357 BGIOSGA013368 BGIOSGA013369 BGIOSGA013383 BGIOSGA013384 BGIOSGA013390 BGIOSGA013392 BGIOSGA013393 BGIOSGA013396 BGIOSGA013409 BGIOSGA013412 BGIOSGA013413 BGIOSGA013422 BGIOSGA013429 BGIOSGA013440 BGIOSGA013446 BGIOSGA013452 BGIOSGA013457 BGIOSGA013459 BGIOSGA013460 BGIOSGA013462 BGIOSGA013463 BGIOSGA013468 BGIOSGA013475
BGIOSGA013477 BGIOSGA013479 BGIOSGA013481 BGIOSGA013484 BGIOSGA013492 BGIOSGA013499 BGIOSGA013505 BGIOSGA013507 BGIOSGA013508 BGIOSGA013511 BGIOSGA013514 BGIOSGA013519 BGIOSGA013521 BGIOSGA013524 BGIOSGA013531 BGIOSGA013535 BGIOSGA013539 BGIOSGA013541 BGIOSGA013542 BGIOSGA013544 BGIOSGA013545 BGIOSGA013548 BGIOSGA013549 BGIOSGA013551 BGIOSGA013552
BGIOSGA013553 BGIOSGA013557 BGIOSGA013559 BGIOSGA013560 BGIOSGA013565 BGIOSGA013568 BGIOSGA013574 BGIOSGA013579 BGIOSGA013580 BGIOSGA013581 BGIOSGA013590 BGIOSGA013597 BGIOSGA013599 BGIOSGA013606 BGIOSGA013610 BGIOSGA013612 BGIOSGA013621 BGIOSGA013625 BGIOSGA013636 BGIOSGA013637 BGIOSGA013638 BGIOSGA013641 BGIOSGA013642 BGIOSGA013646 BGIOSGA013647
BGIOSGA013650 BGIOSGA013651 BGIOSGA013652 BGIOSGA013653 BGIOSGA013660 BGIOSGA013669 BGIOSGA013685 BGIOSGA013686 BGIOSGA013688 BGIOSGA013689 BGIOSGA013707 BGIOSGA013711 BGIOSGA013712 BGIOSGA013713 BGIOSGA013718 BGIOSGA013727 BGIOSGA013728 BGIOSGA013732 BGIOSGA013733 BGIOSGA013744 BGIOSGA013745 BGIOSGA013751 BGIOSGA013754 BGIOSGA013757 BGIOSGA013758
BGIOSGA013760 BGIOSGA013762 BGIOSGA013764 BGIOSGA013765 BGIOSGA013766 BGIOSGA013768 BGIOSGA013774 BGIOSGA013776 BGIOSGA013777 BGIOSGA013779 BGIOSGA013780 BGIOSGA013783 BGIOSGA013785 BGIOSGA013791 BGIOSGA013793 BGIOSGA013794 BGIOSGA013797 BGIOSGA013799 BGIOSGA013804 BGIOSGA013813 BGIOSGA013816 BGIOSGA013822 BGIOSGA013824 BGIOSGA013826 BGIOSGA013834
BGIOSGA013837 BGIOSGA013839 BGIOSGA013846 BGIOSGA013849 BGIOSGA013852 BGIOSGA013856 BGIOSGA013857 BGIOSGA013859 BGIOSGA013861 BGIOSGA013868 BGIOSGA013871 BGIOSGA013876 BGIOSGA013877 BGIOSGA013879 BGIOSGA013889 BGIOSGA013893 BGIOSGA013903 BGIOSGA013907 BGIOSGA013909 BGIOSGA013910 BGIOSGA013912 BGIOSGA013918 BGIOSGA013920 BGIOSGA013924 BGIOSGA013928
BGIOSGA013932 BGIOSGA013937 BGIOSGA013942 BGIOSGA013953 BGIOSGA013958 BGIOSGA013962 BGIOSGA013963 BGIOSGA013964 BGIOSGA013965 BGIOSGA013971 BGIOSGA013973 BGIOSGA013974 BGIOSGA013976 BGIOSGA013978 BGIOSGA013979 BGIOSGA013980 BGIOSGA013981 BGIOSGA013989 BGIOSGA013991 BGIOSGA013993 BGIOSGA014000 BGIOSGA014003 BGIOSGA014004 BGIOSGA014015 BGIOSGA014020
BGIOSGA014022 BGIOSGA014023 BGIOSGA014024 BGIOSGA014027 BGIOSGA014028 BGIOSGA014036 BGIOSGA014038 BGIOSGA014043 BGIOSGA014045 BGIOSGA014047 BGIOSGA014051 BGIOSGA014053 BGIOSGA014054 BGIOSGA014056 BGIOSGA014057 BGIOSGA014058 BGIOSGA014062 BGIOSGA014065 BGIOSGA014069 BGIOSGA014074 BGIOSGA014076 BGIOSGA014077 BGIOSGA014082 BGIOSGA014089 BGIOSGA014090
BGIOSGA014092 BGIOSGA014093 BGIOSGA014095 BGIOSGA014098 BGIOSGA014101 BGIOSGA014106 BGIOSGA014108 BGIOSGA014121 BGIOSGA014125 BGIOSGA014126 BGIOSGA014127 BGIOSGA014128 BGIOSGA014129 BGIOSGA014130 BGIOSGA014131 BGIOSGA014143 BGIOSGA014148 BGIOSGA014149 BGIOSGA014155 BGIOSGA014164 BGIOSGA014165 BGIOSGA014167 BGIOSGA014169 BGIOSGA014171 BGIOSGA014179
BGIOSGA014190 BGIOSGA014191 BGIOSGA014199 BGIOSGA014201 BGIOSGA014206 BGIOSGA014214 BGIOSGA014219 BGIOSGA014220 BGIOSGA014221 BGIOSGA014222 BGIOSGA014228 BGIOSGA014240 BGIOSGA014245 BGIOSGA014248 BGIOSGA014252 BGIOSGA014258 BGIOSGA014262 BGIOSGA014266 BGIOSGA014267 BGIOSGA014279 BGIOSGA014281 BGIOSGA014286 BGIOSGA014287 BGIOSGA014298 BGIOSGA014313
BGIOSGA014316 BGIOSGA014317 BGIOSGA014318 BGIOSGA014321 BGIOSGA014325 BGIOSGA014331 BGIOSGA014344 BGIOSGA014349 BGIOSGA014350 BGIOSGA014355 BGIOSGA014363 BGIOSGA014364 BGIOSGA014370 BGIOSGA014372 BGIOSGA014373 BGIOSGA014377 BGIOSGA014393 BGIOSGA014399 BGIOSGA014412 BGIOSGA014413 BGIOSGA014415 BGIOSGA014427 BGIOSGA014430 BGIOSGA014439 BGIOSGA014441
BGIOSGA014446 BGIOSGA014451 BGIOSGA014453 BGIOSGA014455 BGIOSGA014461 BGIOSGA014462 BGIOSGA014472 BGIOSGA014475 BGIOSGA014479 BGIOSGA014482 BGIOSGA014483 BGIOSGA014485 BGIOSGA014487 BGIOSGA014488 BGIOSGA014503 BGIOSGA014506 BGIOSGA014512 BGIOSGA014523 BGIOSGA014530 BGIOSGA014531 BGIOSGA014534 BGIOSGA014555 BGIOSGA014561 BGIOSGA014563 BGIOSGA014564
BGIOSGA014567 BGIOSGA014568 BGIOSGA014570 BGIOSGA014571 BGIOSGA014575 BGIOSGA014576 BGIOSGA014584 BGIOSGA014591 BGIOSGA014603 BGIOSGA014612 BGIOSGA014613 BGIOSGA014615 BGIOSGA014620 BGIOSGA014623 BGIOSGA014627 BGIOSGA014635 BGIOSGA014643 BGIOSGA014649 BGIOSGA014655 BGIOSGA014660 BGIOSGA014661 BGIOSGA014665 BGIOSGA014670 BGIOSGA014672 BGIOSGA014677
BGIOSGA014687 BGIOSGA014692 BGIOSGA014701 BGIOSGA014721 BGIOSGA014727 BGIOSGA014728 BGIOSGA014733 BGIOSGA014737 BGIOSGA014744 BGIOSGA014749 BGIOSGA014766 BGIOSGA014767 BGIOSGA014775 BGIOSGA014778 BGIOSGA014782 BGIOSGA014783 BGIOSGA014784 BGIOSGA014797 BGIOSGA014798 BGIOSGA014801 BGIOSGA014805 BGIOSGA014809 BGIOSGA014817 BGIOSGA014825 BGIOSGA014830
BGIOSGA014842 BGIOSGA014844 BGIOSGA014853 BGIOSGA014855 BGIOSGA014860 BGIOSGA014862 BGIOSGA014863 BGIOSGA014869 BGIOSGA014871 BGIOSGA014882 BGIOSGA014884 BGIOSGA014885 BGIOSGA014891 BGIOSGA014892 BGIOSGA014893 BGIOSGA014900 BGIOSGA014909 BGIOSGA014915 BGIOSGA014926 BGIOSGA014929 BGIOSGA014932 BGIOSGA014933 BGIOSGA014943 BGIOSGA014944 BGIOSGA014945
BGIOSGA014955 BGIOSGA014958 BGIOSGA014970 BGIOSGA014972 BGIOSGA014979 BGIOSGA014980 BGIOSGA014990 BGIOSGA014991 BGIOSGA014994 BGIOSGA014995 BGIOSGA015008 BGIOSGA015009 BGIOSGA015010 BGIOSGA015011 BGIOSGA015013 BGIOSGA015014 BGIOSGA015016 BGIOSGA015022 BGIOSGA015023 BGIOSGA015028 BGIOSGA015030 BGIOSGA015037 BGIOSGA015038 BGIOSGA015044 BGIOSGA015048
BGIOSGA015051 BGIOSGA015056 BGIOSGA015058 BGIOSGA015062 BGIOSGA015072 BGIOSGA015075 BGIOSGA015079 BGIOSGA015081 BGIOSGA015086 BGIOSGA015087 BGIOSGA015088 BGIOSGA015089 BGIOSGA015090 BGIOSGA015096 BGIOSGA015098 BGIOSGA015123 BGIOSGA015135 BGIOSGA015138 BGIOSGA015141 BGIOSGA015143 BGIOSGA015144 BGIOSGA015147 BGIOSGA015154 BGIOSGA015161 BGIOSGA015162
BGIOSGA015166 BGIOSGA015168 BGIOSGA015169 BGIOSGA015174 BGIOSGA015175 BGIOSGA015179 BGIOSGA015183 BGIOSGA015187 BGIOSGA015188 BGIOSGA015193 BGIOSGA015195 BGIOSGA015198 BGIOSGA015201 BGIOSGA015205 BGIOSGA015212 BGIOSGA015213 BGIOSGA015216 BGIOSGA015217 BGIOSGA015218 BGIOSGA015221 BGIOSGA015222 BGIOSGA015227 BGIOSGA015229 BGIOSGA015231 BGIOSGA015235
BGIOSGA015237 BGIOSGA015238 BGIOSGA015258 BGIOSGA015260 BGIOSGA015265 BGIOSGA015271 BGIOSGA015272 BGIOSGA015274 BGIOSGA015276 BGIOSGA015283 BGIOSGA015284 BGIOSGA015287 BGIOSGA015291 BGIOSGA015302 BGIOSGA015306 BGIOSGA015308 BGIOSGA015309 BGIOSGA015315 BGIOSGA015316 BGIOSGA015318 BGIOSGA015319 BGIOSGA015324 BGIOSGA015325 BGIOSGA015326 BGIOSGA015329
BGIOSGA015332 BGIOSGA015337 BGIOSGA015342 BGIOSGA015346 BGIOSGA015352 BGIOSGA015356 BGIOSGA015365 BGIOSGA015367 BGIOSGA015368 BGIOSGA015373 BGIOSGA015378 BGIOSGA015379 BGIOSGA015380 BGIOSGA015390 BGIOSGA015391 BGIOSGA015392 BGIOSGA015394 BGIOSGA015405 BGIOSGA015410 BGIOSGA015418 BGIOSGA015422 BGIOSGA015423 BGIOSGA015424 BGIOSGA015425 BGIOSGA015431
BGIOSGA015439 BGIOSGA015440 BGIOSGA015458 BGIOSGA015465 BGIOSGA015477 BGIOSGA015485 BGIOSGA015489 BGIOSGA015491 BGIOSGA015495 BGIOSGA015496 BGIOSGA015506 BGIOSGA015508 BGIOSGA015509 BGIOSGA015513 BGIOSGA015519 BGIOSGA015521 BGIOSGA015524 BGIOSGA015532 BGIOSGA015536 BGIOSGA015537 BGIOSGA015541 BGIOSGA015549 BGIOSGA015550 BGIOSGA015551 BGIOSGA015552
BGIOSGA015555 BGIOSGA015563 BGIOSGA015568 BGIOSGA015569 BGIOSGA015570 BGIOSGA015581 BGIOSGA015584 BGIOSGA015586 BGIOSGA015592 BGIOSGA015596 BGIOSGA015599 BGIOSGA015601 BGIOSGA015606 BGIOSGA015612 BGIOSGA015613 BGIOSGA015617 BGIOSGA015619 BGIOSGA015620 BGIOSGA015621 BGIOSGA015627 BGIOSGA015631 BGIOSGA015640 BGIOSGA015649 BGIOSGA015651 BGIOSGA015661
BGIOSGA015665 BGIOSGA015666 BGIOSGA015667 BGIOSGA015672 BGIOSGA015674 BGIOSGA015675 BGIOSGA015687 BGIOSGA015689 BGIOSGA015696 BGIOSGA015703 BGIOSGA015707 BGIOSGA015711 BGIOSGA015712 BGIOSGA015715 BGIOSGA015719 BGIOSGA015722 BGIOSGA015723 BGIOSGA015724 BGIOSGA015728 BGIOSGA015730 BGIOSGA015732 BGIOSGA015735 BGIOSGA015736 BGIOSGA015741 BGIOSGA015744
BGIOSGA015750 BGIOSGA015753 BGIOSGA015755 BGIOSGA015756 BGIOSGA015757 BGIOSGA015760 BGIOSGA015763 BGIOSGA015770 BGIOSGA015775 BGIOSGA015777 BGIOSGA015780 BGIOSGA015781 BGIOSGA015786 BGIOSGA015794 BGIOSGA015795 BGIOSGA015802 BGIOSGA015818 BGIOSGA015821 BGIOSGA015822 BGIOSGA015823 BGIOSGA015824 BGIOSGA015830 BGIOSGA015836 BGIOSGA015841 BGIOSGA015858
BGIOSGA015870 BGIOSGA015871 BGIOSGA015875 BGIOSGA015876 BGIOSGA015878 BGIOSGA015880 BGIOSGA015886 BGIOSGA015892 BGIOSGA015898 BGIOSGA015911 BGIOSGA015915 BGIOSGA015920 BGIOSGA015921 BGIOSGA015926 BGIOSGA015930 BGIOSGA015931 BGIOSGA015938 BGIOSGA015939 BGIOSGA015942 BGIOSGA015946 BGIOSGA015950 BGIOSGA015957 BGIOSGA015959 BGIOSGA015967 BGIOSGA015968
BGIOSGA015973 BGIOSGA015974 BGIOSGA015976 BGIOSGA015979 BGIOSGA015983 BGIOSGA015985 BGIOSGA015986 BGIOSGA015988 BGIOSGA015991 BGIOSGA015998 BGIOSGA016004 BGIOSGA016010 BGIOSGA016011 BGIOSGA016013 BGIOSGA016015 BGIOSGA016021 BGIOSGA016026 BGIOSGA016030 BGIOSGA016035 BGIOSGA016036 BGIOSGA016041 BGIOSGA016044 BGIOSGA016045 BGIOSGA016050 BGIOSGA016065
